Tetrahydrofolate interconversion in Micromonospora deserti

Class: One-carbon metabolism. Proteins placed by automatic annotation (unreviewed entries).

Member: glycine hydroxymethyltransferase (EC 2.1.2.1). Genes: glyA (C1I99_08015, A0A2W2DNA7)
  (6R)-5,10-methylene-5,6,7,8-tetrahydrofolate + glycine + H2O = (6S)-5,6,7,8-tetrahydrofolate + L-serine [RHEA:15481]
Member: methylenetetrahydrofolate reductase (NADH) (EC 1.5.1.54); methylenetetrahydrofolate reductase [NAD(P)H] (EC 1.5.1.20). Genes: metF (C1I99_24120, A0A2W2BXG0)
  (6S)-5-methyl-5,6,7,8-tetrahydrofolate + NAD(+) = (6R)-5,10-methylene-5,6,7,8-tetrahydrofolate + NADH + H(+) [RHEA:19821]
Member: methylenetetrahydrofolate dehydrogenase (NADP(+)) (EC 1.5.1.5); methenyltetrahydrofolate cyclohydrolase (EC 3.5.4.9). Genes: folD (C1I99_26395, A0A2W2BSK8)
  (6R)-5,10-methylene-5,6,7,8-tetrahydrofolate + NADP(+) = (6R)-5,10-methenyltetrahydrofolate + NADPH [RHEA:22812]
  (6R)-5,10-methenyltetrahydrofolate + H2O = (6R)-10-formyltetrahydrofolate + H(+) [RHEA:23700]
Member: methenyltetrahydrofolate cyclohydrolase (EC 3.5.4.9); methylenetetrahydrofolate dehydrogenase (NADP(+)) (EC 1.5.1.5). Genes: folD (C1I99_31550, A0A2W2CQB2)
  (6R)-5,10-methenyltetrahydrofolate + H2O = (6R)-10-formyltetrahydrofolate + H(+) [RHEA:23700]
  (6R)-5,10-methylene-5,6,7,8-tetrahydrofolate + NADP(+) = (6R)-5,10-methenyltetrahydrofolate + NADPH [RHEA:22812]
